Organism: Hericium alpestre. Proteins placed by automatic annotation (unreviewed entries).

Other members. Genes: EWM64_g2168 (A0A4Z0A492), EWM64_g1684 (A0A4Z0A7T9)

Pathway: sphingolipid metabolism (lipid metabolism) in Hericium alpestre.
